# Galactose metabolism - Gloeophyllum trabeum
KEGG pathway gtr00052
Organism: Gloeophyllum trabeum (Eukaryotes > Fungi > Basidiomycetes > Agaricomycetes)
The steps and any description are KEGG's general ones. This genome's genes are matched to them by orthology.
Class: Metabolism > Carbohydrate metabolism

Galactose degradation, Leloir pathway, galactose => alpha-D-glucose-1P (module M00632, complete in this genome):
Step 1: D-Galactose <=> alpha-D-Galactose (R10619, EC 5.1.3.3). Catalysed by aldose 1-epimerase: GLOTRDRAFT_117360, GLOTRDRAFT_136281, GLOTRDRAFT_43461.
Step 2: alpha-D-Galactose => alpha-D-Galactose 1-phosphate. ATP + alpha-D-Galactose <=> ADP + alpha-D-Galactose 1-phosphate (R01092, EC 2.7.1.6). Catalysed by galactokinase: GLOTRDRAFT_79556.
Step 3: alpha-D-Galactose 1-phosphate + UDP-glucose <=> UDP-alpha-D-galactose + D-Glucose 1-phosphate. UDP-glucose + alpha-D-Galactose 1-phosphate <=> D-Glucose 1-phosphate + UDP-alpha-D-galactose (R00955, EC 2.7.7.12). Catalysed by UDPglucose--hexose-1-phosphate uridylyltransferase: GLOTRDRAFT_56765.
Step 4: UDP-alpha-D-galactose <=> UDP-glucose. UDP-glucose <=> UDP-alpha-D-galactose (R00291, EC 5.1.3.2). Catalysed by UDP-glucose 4-epimerase: GLOTRDRAFT_67252.

Further reactions:
- D-Galactonate => 2-Dehydro-3-deoxy-D-galactonate. D-Galactonate <=> 2-Dehydro-3-deoxy-D-galactonate + H2O (R03033, EC 4.2.1.6). Catalysed by galactonate dehydratase: GLOTRDRAFT_80530.
- D-Tagatose 6-phosphate <=> D-Tagatose 1,6-bisphosphate. D-Tagatose 6-phosphate + ATP <=> D-Tagatose 1,6-bisphosphate + ADP (R03236, EC 2.7.1.11). Catalysed by 6-phosphofructokinase 1: GLOTRDRAFT_77972.
- D-Tagatose 6-phosphate <=> D-Tagatose 1,6-bisphosphate. CTP + D-Tagatose 6-phosphate <=> CDP + D-Tagatose 1,6-bisphosphate (R03237, EC 2.7.1.11). Catalysed by 6-phosphofructokinase 1: GLOTRDRAFT_77972.
- D-Tagatose 6-phosphate <=> D-Tagatose 1,6-bisphosphate. UTP + D-Tagatose 6-phosphate <=> UDP + D-Tagatose 1,6-bisphosphate (R03238, EC 2.7.1.11). Catalysed by 6-phosphofructokinase 1: GLOTRDRAFT_77972.
- D-Tagatose 6-phosphate <=> D-Tagatose 1,6-bisphosphate. ITP + D-Tagatose 6-phosphate <=> IDP + D-Tagatose 1,6-bisphosphate (R03239, EC 2.7.1.11). Catalysed by 6-phosphofructokinase 1: GLOTRDRAFT_77972.
- alpha-D-Glucose <=> alpha-D-Glucose 6-phosphate. ATP + alpha-D-Glucose <=> ADP + alpha-D-Glucose 6-phosphate (R01786, EC 2.7.1.1). Catalysed by hexokinase: GLOTRDRAFT_141263, GLOTRDRAFT_55623.
- alpha-D-Galactosyl-(1->3)-1D-myo-inositol <=> D-Galactose + myo-Inositol. alpha-D-Galactosyl-(1->3)-1D-myo-inositol + H2O <=> myo-Inositol + D-Galactose (R01194, EC 3.2.1.22). Catalysed by alpha-galactosidase: GLOTRDRAFT_117566, GLOTRDRAFT_127284, GLOTRDRAFT_81761.
- Raffinose => Sucrose. Raffinose + H2O <=> D-Galactose + Sucrose (R01103, EC 3.2.1.22). Catalysed by alpha-galactosidase: GLOTRDRAFT_117566, GLOTRDRAFT_127284, GLOTRDRAFT_81761.
- Sucrose => D-Glucose + D-Fructose. Sucrose + H2O <=> D-Fructose + D-Glucose (R00801, EC 3.2.1.20, 3.2.1.26). Catalysed by alpha-glucosidase: GLOTRDRAFT_112673, GLOTRDRAFT_119185, GLOTRDRAFT_133004; beta-fructofuranosidase: GLOTRDRAFT_120322.
- Raffinose => Melibiose. Raffinose + H2O <=> Melibiose + D-Fructose (R02410, EC 3.2.1.26). Catalysed by beta-fructofuranosidase: GLOTRDRAFT_120322.
- Melibiose => D-Galactose + D-Glucose. Melibiose + H2O <=> D-Galactose + D-Glucose (R01101, EC 3.2.1.22). Catalysed by alpha-galactosidase: GLOTRDRAFT_117566, GLOTRDRAFT_127284, GLOTRDRAFT_81761.
- Stachyose => D-Galactose + Raffinose. Stachyose + H2O <=> Raffinose + D-Galactose (R03634, EC 3.2.1.22). Catalysed by alpha-galactosidase: GLOTRDRAFT_117566, GLOTRDRAFT_127284, GLOTRDRAFT_81761.
- Stachyose => D-Gal alpha 1->6D-Gal alpha 1->6D-Glucose. Stachyose + H2O <=> D-Gal alpha 1->6D-Gal alpha 1->6D-Glucose + D-Fructose (R03635, EC 3.2.1.26). Catalysed by beta-fructofuranosidase: GLOTRDRAFT_120322.
- D-Gal alpha 1->6D-Gal alpha 1->6D-Glucose => Melibiose + D-Galactose. D-Gal alpha 1->6D-Gal alpha 1->6D-Glucose + H2O <=> D-Galactose + Melibiose (R05549, EC 3.2.1.22). Catalysed by alpha-galactosidase: GLOTRDRAFT_117566, GLOTRDRAFT_127284, GLOTRDRAFT_81761.
- D-Glucose 1-phosphate <=> UDP-glucose. UTP + D-Glucose 1-phosphate <=> Diphosphate + UDP-glucose (R00289, EC 2.7.7.9). Catalysed by UTP--glucose-1-phosphate uridylyltransferase: GLOTRDRAFT_127697, GLOTRDRAFT_37609.
- D-Glucose 1-phosphate <=> alpha-D-Glucose 6-phosphate (R00959, EC 5.4.2.2). Catalysed by phosphoglucomutase: GLOTRDRAFT_105232.
- 3-beta-D-Galactosyl-sn-glycerol <=> Glycerol + D-Galactose. 3-beta-D-Galactosyl-sn-glycerol + H2O <=> D-Galactose + Glycerol (R01104, EC 3.2.1.22). Catalysed by alpha-galactosidase: GLOTRDRAFT_117566, GLOTRDRAFT_127284, GLOTRDRAFT_81761.
- Epimelibiose <=> D-Mannose + D-Galactose. Epimelibiose + H2O <=> D-Mannose + D-Galactose (R01329, EC 3.2.1.22). Catalysed by alpha-galactosidase: GLOTRDRAFT_117566, GLOTRDRAFT_127284, GLOTRDRAFT_81761.
- Melibiitol <=> D-Sorbitol + D-Galactose. Melibiitol + H2O <=> D-Sorbitol + D-Galactose (R02926, EC 3.2.1.22). Catalysed by alpha-galactosidase: GLOTRDRAFT_117566, GLOTRDRAFT_127284, GLOTRDRAFT_81761.

Modules complete in this genome:
- Galactose degradation, Leloir pathway, galactose => alpha-D-glucose-1P (M00632)
- UDP-Gal biosynthesis, Gal => UDP-Gal (M00554)
